One subsystem of 1802.11 (emmamglass/ProbioticsAndWomensHealth), a genome-scale metabolic model of Mycobacterium farcinogenes: 7 reactions and 8 genes.
The model file names no subsystems; reactions are grouped by the subsystem or pathway that their identifiers have in BiGG, VMH, KEGG or MetaCyc, so a group may be only a fragment of its pathway.
Gene identifiers with a prefix, such as msp:Mspyr1_01440, appear to be sequence matches in KEGG and can belong to other species.

1. R09227, EC 1.14.12.-
   Phthalate + NADH + O2 + H+ → Phthalate 3,4-cis-dihydrodiol + NAD  (cytosol)
   Genes: msp:Mspyr1_01440

2. anthracene,NADH:oxygen oxidoreductase (1,2-hydroxylating), EC 1.14.12.12
   Anthracene + NADH + O2 + H+ → cis-1,2-Anthracenediol + NAD  (cytosol)
   Genes: azo:azo2517

3. R09159, EC 1.14.12.12
   Benzpyrene + NADH + O2 + H+ → Benzo[a]pyrene-cis-9,10-dihydrodiol + NAD  (cytosol)
   Genes: azo:azo2517

4. rxn11655, EC 1.14.12.12
   Fluorene + NADH + O2 + H+ → (+)-(1R,2S)-cis-3,4-Dihydroxy-3,4-dihyd + NAD  (cytosol)
   Genes: azo:azo2517

5. Fluorene,Nadh:Oxygen Oxidoreductase, EC 1.14.-.-, 1.14.12.-, 1.14.12.12
   NADH + O2 + H+ + Fluorene → 9-Fluorenol + H2O + NAD  (cytosol)
   Genes: azo:azo2517

6. 1-Hydroxy-2-Naphthoate,Nadh:Oxygen Oxidoreductase (2-Hydroxylating, Decarboxylating), EC 1.14.13.1, 1.14.13.135
   1-Hydroxy-2-naphthoate + NADH + O2 + 2 H+ → 1,2-Naphthalenediol + H2O + NAD + CO2  (cytosol)
   Genes: mft:XA26_29150 or sco:SCO3245 or mdx:BTO20_12830 or boh:AKI39_07430 or mprt:ET475_03595

7. rxn07608, EC 1.13.-.-
   2,3-Dihydroxy-2'-carboxybiphenyl + O2 → 2-Hydroxy-6-oxo-6-(2-carboxyphenyl)-hexa-2,4-dienoate + H+  (cytosol)
   Genes: ag:BAC75997

Genes: msp:Mspyr1_01440, azo:azo2517, mft:XA26_29150, sco:SCO3245, mdx:BTO20_12830, boh:AKI39_07430, mprt:ET475_03595, ag:BAC75997

Subsystem: Polycyclic aromatic hydrocarbon degradation